Organism: Quercus lobata
Source: MapMan bin assignment (PLAZA 5.0)

Genes assigned to this bin (2):
- LOC115975182 (probable lysophospholipase BODYGUARD 3)
- QL07p016717

MapMan bin: Cell wall organisation > cutin and suberin > cutin polyester biosynthesis > lysophospholipase (BDG)
Identifier: 21.9.5.1
Parent bin: Cell wall organisation > cutin and suberin > cutin polyester biosynthesis
